Organism: Anthoceros agrestis
Source: MapMan bin assignment (PLAZA 5.0)

Genes assigned to this bin (1):
- AagrBONN_evm.TU.Sc2ySwM_344.4377

MapMan bin: Cell cycle organisation > DNA replication > elongation > DNA polymerase delta complex > component POLD1
Identifier: 13.2.3.2.1
Parent bin: Cell cycle organisation > DNA replication > elongation > DNA polymerase delta complex
